One subsystem of AGORA2 Enterococcus faecalis ERR2221236, a genome-scale metabolic model of Enterococcus faecalis ERR2221236, version 2.01: 3 reactions.

1. Beta-2-1 fructan degradation, extracellular, EC 3.2.1.65
   2 H2O + Kestose (2 fru, 1 glc inulin-type fructo-oligosaccharide) => 2 D-Fructose + D-glucose  (extracellular space)

2. Beta-2-1 fructan degradation, extracellular, EC 3.2.1.65
   4 H2O + Kestopentaose (4 fru, 1 glc inulin-type fructo-oligosaccharide) => 4 D-Fructose + D-glucose  (extracellular space)

3. Beta-2-1 fructan degradation, extracellular, EC 3.2.1.65
   3 H2O + Kestotetraose (3 fru, 1 glc inulin-type fructo-oligosaccharide) => 3 D-Fructose + D-glucose  (extracellular space)

Subsystem: Plant polysaccharide degradation